Organism: Solanum lycopersicum
Source: MapMan bin assignment (MapMan store resource 539)

Genes assigned to this bin (1):
- Solyc01g089857

MapMan bin: Vesicle trafficking > endocytic trafficking > ESCRT-mediated sorting > ESCRT-III complex > regulatory component PROS
Identifier: 22.3.1.3.8
Parent bin: Vesicle trafficking > endocytic trafficking > ESCRT-mediated sorting > ESCRT-III complex
